Glyoxylate and dicarboxylate metabolism in unclassified Ruminococcaceae (metagenomic species pangenome msp_2009)
Subsystem of Gut microbiome atlas model msp_2009, a genome-scale metabolic model of unclassified Ruminococcaceae (metagenomic species pangenome msp_2009). It holds 6 reactions.
The model file names no subsystems; reactions are grouped by the subsystem or pathway that their identifiers have in BiGG, VMH, KEGG or MetaCyc, so a group may be only a fragment of its pathway.

1. 4-Hydroxy-2-oxoglutarate glyoxylate-lyase, EC 4.1.3.16, 4.1.1.3, 4.1.2.14
   4-Hydroxy-2-oxoglutarate -> Pyruvate + Glyoxalate  (cytosol)

2. 2-Phosphoglycolate phosphohydrolase, EC 3.1.3.18
   H2O + 2-Phosphoglycolate -> Phosphate + H+ + Glycolate  (cytosol)

3. (S)-2-Hydroxy-acid:oxygen 2-oxidoreductase, EC 1.1.3.15
   O2 + Glycolate -> H2O2 + Glyoxalate  (cytosol)

4. Glycol:NAD+ oxidoreductase, EC 1.1.1.77
   NAD + 1,2-Ethanediol <-> NADH + H+ + Glycolaldehyde  (cytosol)

5. glycolaldehyde:NAD+ oxidoreductase, EC 1.2.1.21
   H2O + NAD + Glycolaldehyde -> NADH + 2 H+ + Glycolate  (cytosol)

6. L-Glutamate:ferredoxin oxidoreductase (transaminating), EC 1.4.7.1
   2-Oxoglutarate + L-Glutamine + 2 H+ + 2 Reducedferredoxin -> 2 L-Glutamate + 2 Oxidizedferredoxin  (cytosol)